# Potri.002G085600 targets (part 2 of 2)

Organism: Populus trichocarpa
Source: PlantRegMap
Method: promoter scan with the factor's binding motif, no further support

Genes with the motif in their promoter, continued:
Potri.005G256700, Potri.008G179400, Potri.016G075000, Potri.012G087800, Potri.009G049600, Potri.002G134500, Potri.002G089400, Potri.011G165100, Potri.013G069700, Potri.004G209700, Potri.001G027300, Potri.001G051100, Potri.009G169800, Potri.005G124400, Potri.005G104600, Potri.004G082600, Potri.001G223000, Potri.001G323400, Potri.017G119900, Potri.001G171400, Potri.005G185100, Potri.004G201000, Potri.009G040100, Potri.017G036600, Potri.012G112600,
Potri.019G037000, Potri.018G117700, Potri.016G047200, Potri.001G366400, Potri.002G242200, Potri.002G085400, Potri.002G249600, Potri.006G253600, Potri.010G125600, Potri.007G093300, Potri.001G299000, Potri.006G280500, Potri.005G158800, Potri.003G120100, Potri.001G297100, Potri.005G039700, Potri.010G148500, Potri.016G097900, Potri.008G022600, Potri.018G144800, Potri.002G111900, Potri.002G073400, Potri.001G406000, Potri.014G118100, Potri.019G094800,
Potri.018G073900, Potri.005G184500, Potri.001G058800, Potri.016G080600, Potri.013G146300, Potri.019G097700, Potri.002G250400, Potri.T030100, Potri.007G066500, Potri.006G246200, Potri.019G032700, Potri.015G096900, Potri.012G127000, Potri.003G009100, Potri.002G236400, Potri.002G052700, Potri.010G148000, Potri.017G136600, Potri.003G017100, Potri.013G115500, Potri.001G255900, Potri.001G333000, Potri.012G078200, Potri.016G108900, Potri.014G009900,
Potri.007G061000, Potri.012G029700, Potri.004G213500, Potri.010G063000, Potri.005G033800, Potri.013G027700, Potri.014G098400, Potri.010G094200, Potri.001G260600, Potri.008G031400, Potri.003G012400, Potri.002G077100, Potri.009G078600, Potri.017G119100, Potri.001G004800, Potri.019G108600, Potri.002G032000, Potri.T181200, Potri.005G167600, Potri.008G150200, Potri.010G160000, Potri.015G082000, Potri.006G103400, Potri.018G048300, Potri.002G122000,
Potri.001G176600, Potri.008G060100, Potri.004G171000, Potri.019G012600, Potri.009G081500, Potri.010G168800, Potri.018G057200, Potri.015G074800, Potri.014G107000, Potri.002G211800, Potri.003G107400, Potri.006G002700, Potri.001G318800, Potri.005G121700, Potri.018G123700, Potri.017G039500, Potri.001G404500, Potri.003G100800, Potri.T019400, Potri.014G004700, Potri.002G219800, Potri.013G023100, Potri.T131900, Potri.004G022900, Potri.002G018000,
Potri.008G114500, Potri.004G034900, Potri.002G064800, Potri.014G029100, Potri.018G059400, Potri.015G078300, Potri.002G170600, Potri.001G273000, Potri.015G006000, Potri.006G214800, Potri.008G047400, Potri.017G104400, Potri.008G206500, Potri.015G069800, Potri.001G129100, Potri.014G157800, Potri.004G100100, Potri.006G194700, Potri.001G117000, Potri.004G195900, Potri.001G209000, Potri.005G068600, Potri.011G134100, Potri.002G000600, Potri.013G080300,
Potri.006G092700, Potri.014G182600, Potri.019G120300, Potri.001G405700, Potri.003G007800, Potri.015G095100, Potri.015G042100, Potri.003G134100, Potri.012G105800, Potri.012G103100, Potri.007G115700, Potri.T024200, Potri.012G142200, Potri.009G143000, Potri.019G002200, Potri.002G159900, Potri.T077400, Potri.016G011300, Potri.017G086200, Potri.006G148200, Potri.001G117900, Potri.014G099900, Potri.012G108700, Potri.014G056200, Potri.004G186500,
Potri.001G007200, Potri.001G133400, Potri.003G145200, Potri.006G164100, Potri.019G028900, Potri.012G114300, Potri.T101300, Potri.003G166400, Potri.016G119700, Potri.010G188600, Potri.009G061300, Potri.001G331900, Potri.T035400, Potri.002G238000, Potri.007G084300, Potri.015G046600, Potri.018G071900, Potri.005G222100, Potri.004G182800, Potri.004G173600, Potri.019G089300, Potri.019G049900, Potri.005G132400, Potri.006G180800, Potri.010G238100,
Potri.013G121400, Potri.018G008900, Potri.003G139200, Potri.004G151300, Potri.006G129200, Potri.012G095700, Potri.007G010800, Potri.013G089000, Potri.008G213600, Potri.002G104300, Potri.T037000, Potri.016G103800, Potri.004G110300, Potri.016G103300, Potri.004G068000, Potri.002G189100, Potri.014G070700, Potri.002G024000, Potri.014G185600, Potri.016G121900, Potri.016G014800, Potri.008G103100, Potri.006G222100, Potri.006G124500, Potri.019G107300,
Potri.010G240900, Potri.002G140600, Potri.005G034700, Potri.010G172500, Potri.003G125400, Potri.019G020300, Potri.001G189700, Potri.019G019200, Potri.004G003400, Potri.011G071400, Potri.003G207600, Potri.009G029300, Potri.002G078900, Potri.001G454200, Potri.001G286200, Potri.008G132700, Potri.008G201100, Potri.001G424900, Potri.005G125400, Potri.001G114300, Potri.010G165300, Potri.003G221400, Potri.014G076900, Potri.005G170100, Potri.017G006000,
Potri.001G010400, Potri.017G119700, Potri.002G064700, Potri.001G438800, Potri.009G168300, Potri.017G130000, Potri.001G427100, Potri.011G120000, Potri.014G070500, Potri.016G023100, Potri.018G116500, Potri.019G102200, Potri.001G202100, Potri.014G093300, Potri.019G066900, Potri.015G003900, Potri.001G167900, Potri.012G024300, Potri.006G125900, Potri.013G058200, Potri.006G192100, Potri.002G094900, Potri.016G028600, Potri.T041000, Potri.005G002100,
Potri.008G026200, Potri.002G111800, Potri.008G187700, Potri.016G029100, Potri.003G082800, Potri.019G115400, Potri.010G253800, Potri.001G457500, Potri.015G087900, Potri.001G254800, Potri.002G208800, Potri.007G082500, Potri.013G015600, Potri.009G084900, Potri.009G140400, Potri.015G078000, Potri.017G003400, Potri.003G092200, Potri.009G012700, Potri.015G112400, Potri.001G139300, Potri.012G127600, Potri.008G186800, Potri.007G118300, Potri.003G134200,
Potri.002G135000, Potri.009G095600, Potri.016G143700, Potri.005G089000, Potri.009G069200, Potri.001G278700, Potri.014G061100, Potri.005G232700, Potri.016G065800, Potri.002G088200, Potri.T091900, Potri.005G253700, Potri.004G045700, Potri.013G030100, Potri.T119700, Potri.001G318000, Potri.T002500, Potri.017G059400, Potri.014G057000, Potri.016G135900, Potri.014G055000, Potri.013G094300, Potri.017G026600, Potri.006G191200, Potri.014G072700,
Potri.003G043500, Potri.008G130000, Potri.014G116800, Potri.010G067200, Potri.011G151900, Potri.011G130400, Potri.005G141000, Potri.002G247700, Potri.005G247300, Potri.001G352400, Potri.019G089400, Potri.012G145400, Potri.006G001100, Potri.T004400, Potri.016G125400, Potri.001G417200, Potri.T114600, Potri.004G187800, Potri.008G031000, Potri.011G070400, Potri.012G113600, Potri.019G014700, Potri.001G256600, Potri.018G089300, Potri.001G221400,
Potri.002G039500, Potri.015G091900, Potri.003G210100, Potri.003G179800, Potri.001G444900, Potri.010G208800, Potri.006G000800, Potri.002G152400, Potri.006G145100, Potri.016G092500, Potri.005G195800, Potri.012G007300, Potri.012G119500, Potri.007G113200, Potri.003G152400, Potri.015G017100, Potri.005G259100, Potri.016G018700, Potri.015G105000, Potri.014G062700, Potri.001G266700, Potri.018G095100, Potri.016G042400, Potri.004G064400, Potri.001G043700,
Potri.019G013000, Potri.002G231500, Potri.019G011700, Potri.006G031000, Potri.002G263700, Potri.001G018300, Potri.005G118700, Potri.T020300, Potri.T129900, Potri.002G017400, Potri.019G081700, Potri.003G025800, Potri.005G133200, Potri.019G094200, Potri.011G130100, Potri.014G114700, Potri.005G133000, Potri.001G417100, Potri.004G178900, Potri.010G122900, Potri.001G250100, Potri.T015700, Potri.008G135900, Potri.013G077200, Potri.001G350600,
Potri.012G021400, Potri.004G048600, Potri.008G158200, Potri.003G024100, Potri.010G046800, Potri.002G021300, Potri.006G198300, Potri.004G029900, Potri.008G140800, Potri.011G102700, Potri.009G120100, Potri.010G045500, Potri.002G111200, Potri.002G032700, Potri.008G184200, Potri.011G041500, Potri.013G041500, Potri.005G032300, Potri.T114300, Potri.007G106300, Potri.019G084100, Potri.T164400, Potri.001G218300, Potri.005G039600, Potri.009G017700,
Potri.001G276300, Potri.003G012300, Potri.012G132900, Potri.008G108200, Potri.001G317100, Potri.011G142700, Potri.002G249200, Potri.010G234300, Potri.011G141200, Potri.004G183000, Potri.005G092000, Potri.012G011300, Potri.011G144500, Potri.017G108200, Potri.009G109200, Potri.002G240600, Potri.T068300, Potri.002G246100, Potri.017G044200, Potri.002G083000, Potri.019G000100, Potri.012G029100, Potri.T024800, Potri.005G182900, Potri.014G056000,
Potri.002G099700, Potri.014G183600, Potri.016G071300, Potri.014G112900, Potri.012G109300, Potri.016G024500, Potri.009G096600, Potri.015G004500, Potri.005G238900, Potri.015G017500, Potri.005G059000, Potri.004G108500, Potri.001G359000, Potri.005G039300, Potri.T170200, Potri.013G099100, Potri.013G070000, Potri.001G053400, Potri.006G217000, Potri.003G008100, Potri.002G089000, Potri.001G117700, Potri.014G111500, Potri.010G217900, Potri.016G089800,
Potri.005G016400, Potri.002G069700, Potri.003G035200, Potri.003G021600, Potri.016G059400, Potri.004G075100, Potri.005G222000, Potri.011G110900, Potri.006G112500, Potri.005G087800, Potri.006G110200, Potri.002G149500, Potri.005G133400, Potri.006G050000, Potri.001G097200, Potri.001G395700, Potri.001G128700, Potri.006G009000, Potri.003G041900, Potri.011G002200, Potri.012G065000, Potri.T167700, Potri.017G068100, Potri.004G157700, Potri.002G041000,
Potri.T018300, Potri.013G094100, Potri.001G273200, Potri.001G270400, Potri.003G107800, Potri.001G083700, Potri.001G354700, Potri.003G106300, Potri.005G064900, Potri.005G174600, Potri.006G205500, Potri.T091500, Potri.004G171600, Potri.006G229500, Potri.001G387100, Potri.001G402500, Potri.012G028100, Potri.010G195400, Potri.014G192500, Potri.006G246700, Potri.002G263600, Potri.007G037500, Potri.012G047800, Potri.001G041400, Potri.002G071400,
Potri.010G183300, Potri.004G223400, Potri.002G010800, Potri.004G201600, Potri.T110200, Potri.010G192900, Potri.015G012900, Potri.002G022800, Potri.009G059000, Potri.008G136600, Potri.009G067100, Potri.007G093800, Potri.002G237700, Potri.006G153300, Potri.004G166400, Potri.003G196600, Potri.003G119600, Potri.011G025500, Potri.011G001100, Potri.015G141900, Potri.009G110700, Potri.005G181800, Potri.010G184500, Potri.014G053600, Potri.003G116200,
Potri.017G038600, Potri.001G092000, Potri.010G195600, Potri.011G116600, Potri.003G221200, Potri.004G014500, Potri.003G141100, Potri.T010000, Potri.006G161700, Potri.006G263100, Potri.005G142600, Potri.015G029700, Potri.008G028200, Potri.005G061500, Potri.T012700, Potri.T031000, Potri.014G012100, Potri.005G139800, Potri.007G105400, Potri.005G020400, Potri.018G101200, Potri.014G081100, Potri.008G199200, Potri.006G040300, Potri.001G103400,
Potri.019G088700, Potri.007G071600, Potri.018G064900, Potri.017G060000, Potri.003G118100, Potri.004G169600, Potri.002G246000, Potri.016G107800, Potri.017G004600, Potri.015G037500, Potri.019G036300, Potri.007G086500, Potri.010G141300, Potri.T181800, Potri.009G110400, Potri.003G141400, Potri.005G017900, Potri.004G036500, Potri.017G089400, Potri.005G173600, Potri.003G050100, Potri.001G000200, Potri.017G114300, Potri.005G077200, Potri.009G157900,
Potri.008G211400, Potri.002G137900, Potri.014G137900, Potri.011G072200, Potri.009G017000, Potri.011G004600, Potri.006G190600, Potri.014G015100, Potri.008G062800, Potri.017G081400, Potri.014G175300, Potri.009G140200, Potri.T160100, Potri.006G061300, Potri.014G143100, Potri.010G213300, Potri.004G150400, Potri.T116900, Potri.012G128200, Potri.010G097900, Potri.009G167500, Potri.011G153900, Potri.010G098500, Potri.003G167000, Potri.004G104800,
Potri.001G380400, Potri.003G215700, Potri.015G098200, Potri.019G020700, Potri.002G183500, Potri.005G007800, Potri.011G103000, Potri.001G065400, Potri.T155700, Potri.012G082200, Potri.003G107600, Potri.001G308400, Potri.T057900, Potri.018G067200, Potri.010G065800, Potri.008G068800, Potri.008G177100, Potri.014G185500, Potri.016G001600, Potri.018G114400, Potri.011G078400, Potri.006G220100, Potri.012G006100, Potri.008G082800, Potri.001G157300,
Potri.013G030600, Potri.008G158000, Potri.010G207100, Potri.014G111400, Potri.005G145000, Potri.003G077000, Potri.011G126300, Potri.001G301700, Potri.005G026500, Potri.006G257600, Potri.006G121300, Potri.017G128900, Potri.018G128600, Potri.T043400, Potri.010G094600, Potri.007G037900, Potri.003G213200, Potri.015G144900, Potri.010G132400, Potri.001G345200, Potri.008G209900, Potri.001G400400, Potri.004G081200, Potri.002G072400, Potri.009G159300,
Potri.002G244600, Potri.001G333400, Potri.006G171400, Potri.002G254900, Potri.018G113600, Potri.019G132200, Potri.005G139000, Potri.013G106000, Potri.005G193900, Potri.018G015100, Potri.008G046600, Potri.005G250000, Potri.014G028700, Potri.T144400, Potri.004G143700, Potri.008G138900, Potri.001G345800, Potri.018G100200, Potri.008G187300, Potri.006G214000, Potri.002G179000, Potri.005G248800, Potri.002G124400, Potri.016G081000, Potri.010G024700,
Potri.015G092300, Potri.T015600, Potri.018G041200, Potri.010G014500, Potri.019G044700, Potri.T117000, Potri.019G012900, Potri.018G095200, Potri.003G129300, Potri.002G133700, Potri.017G152100, Potri.016G096400, Potri.014G185900, Potri.T174700, Potri.017G124400, Potri.010G152200, Potri.005G194300, Potri.T094400, Potri.014G162600, Potri.002G240200, Potri.007G029500, Potri.001G129700, Potri.019G073100, Potri.012G005000, Potri.002G035500,
Potri.T017100, Potri.001G298800, Potri.004G167600, Potri.004G193700, Potri.015G075900, Potri.007G144800, Potri.001G292200, Potri.008G019600, Potri.014G010000, Potri.010G246200, Potri.010G227000, Potri.004G187700, Potri.010G108200, Potri.018G066300, Potri.012G086800, Potri.001G222000, Potri.T052700, Potri.019G128300, Potri.009G116300, Potri.004G214100, Potri.008G047300, Potri.018G084500, Potri.010G242000, Potri.004G047200, Potri.001G408000,
Potri.007G001400, Potri.002G007500, Potri.012G102900, Potri.005G066300, Potri.012G027000, Potri.008G023200, Potri.008G076300, Potri.009G051200, Potri.015G105600, Potri.006G217100, Potri.006G053100, Potri.001G343700, Potri.002G117200, Potri.T155800, Potri.007G013600, Potri.018G030900, Potri.001G107300, Potri.015G012800, Potri.005G170400, Potri.008G090200, Potri.001G311200, Potri.018G033300, Potri.010G131100, Potri.012G001500, Potri.010G207900,
Potri.014G088600, Potri.012G109100, Potri.016G114500, Potri.011G069100, Potri.001G144200, Potri.001G133800, Potri.011G095300, Potri.005G227100, Potri.005G050700, Potri.002G188900, Potri.001G390200, Potri.012G010400, Potri.012G115400, Potri.014G051500, Potri.006G210500, Potri.001G319200, Potri.019G062200, Potri.004G200200, Potri.012G131600, Potri.002G145300, Potri.003G196200, Potri.008G203100, Potri.017G064600, Potri.006G007000, Potri.012G033100,
Potri.006G124800, Potri.018G141500, Potri.T099400, Potri.009G155600, Potri.006G209800, Potri.001G346900, Potri.001G408600, Potri.006G128300, Potri.005G224400, Potri.008G090900, Potri.006G128600, Potri.016G064300, Potri.014G047800, Potri.006G014600, Potri.011G086900, Potri.010G221600, Potri.009G085200, Potri.001G197600, Potri.010G167200, Potri.T101800, Potri.010G038400, Potri.005G103800, Potri.015G092000, Potri.003G005100, Potri.002G086400,
Potri.006G209900, Potri.004G074200, Potri.002G245500, Potri.006G233200, Potri.012G094900, Potri.017G122700, Potri.T116100, Potri.001G071000, Potri.002G180000, Potri.003G007500, Potri.009G053800, Potri.002G138700, Potri.003G049400, Potri.006G200300, Potri.003G008800, Potri.004G077400, Potri.019G127800, Potri.005G081600, Potri.003G179700, Potri.T094800, Potri.001G130600, Potri.001G185500, Potri.003G178000, Potri.014G097100, Potri.010G175100,
Potri.010G085000, Potri.010G202900, Potri.007G063000, Potri.009G170500, Potri.001G096700, Potri.004G208200, Potri.006G261500, Potri.010G163100, Potri.007G066100, Potri.008G109300, Potri.005G228300, Potri.006G206300, Potri.013G026500, Potri.T182100, Potri.010G139500, Potri.002G133300, Potri.004G134900, Potri.008G142200, Potri.006G114200, Potri.005G034900, Potri.014G183700, Potri.006G049700, Potri.013G122800, Potri.012G088000, Potri.015G045500,
Potri.015G075700, Potri.001G305500, Potri.019G057900, Potri.004G143200, Potri.006G233000, Potri.004G095100, Potri.016G106200, Potri.T003200, Potri.001G078100, Potri.017G099700, Potri.001G225200, Potri.001G325400, Potri.018G081000, Potri.005G133300, Potri.017G103200, Potri.002G216900, Potri.019G082700, Potri.005G257100, Potri.001G447600, Potri.002G028800, Potri.018G092500, Potri.008G134500, Potri.002G166200, Potri.001G413500, Potri.008G155300,
Potri.010G064800, Potri.002G234700, Potri.016G008700, Potri.012G036700, Potri.001G084100, Potri.008G070000, Potri.003G204200, Potri.014G123900, Potri.001G081300, Potri.011G125500, Potri.010G118500, Potri.018G104600, Potri.T150800, Potri.013G134800, Potri.005G121600, Potri.013G152300, Potri.019G012700, Potri.009G085300, Potri.012G030800, Potri.009G122200, Potri.010G035000, Potri.013G117600, Potri.008G134900, Potri.001G371500, Potri.005G153400,
Potri.010G048400, Potri.001G031900, Potri.005G155500, Potri.001G362300, Potri.014G154500, Potri.001G162000, Potri.009G025500, Potri.T053400, Potri.013G159600, Potri.002G063700, Potri.003G159600, Potri.015G020500, Potri.001G136500, Potri.005G161900, Potri.014G173400, Potri.014G135300, Potri.007G113600, Potri.008G136300, Potri.008G209200, Potri.001G247800, Potri.007G111300, Potri.007G027600, Potri.011G128300, Potri.001G372800, Potri.002G043400,
Potri.016G058000, Potri.015G015100, Potri.014G112800, Potri.019G066700, Potri.010G201000, Potri.007G107400, Potri.008G039200, Potri.017G068900, Potri.003G156200, Potri.014G049200, Potri.007G060800, Potri.013G059300, Potri.016G070100, Potri.014G046300, Potri.009G116500, Potri.005G160900, Potri.T039900, Potri.001G241300, Potri.003G114500, Potri.010G175500, Potri.001G227400, Potri.005G100600, Potri.004G119600, Potri.013G158600, Potri.004G080800,
Potri.014G170800, Potri.006G100800, Potri.011G110600, Potri.003G034000, Potri.018G121900, Potri.003G056100, Potri.011G002300, Potri.009G123400, Potri.012G059400, Potri.005G072500, Potri.001G053800, Potri.004G198700, Potri.010G009900
